MapMan bin: Protein biosynthesis > ribosome biogenesis > small ribosomal subunit (SSU) > SSU proteome > component RPS5
Species: Chara braunii
Database: MapMan bin assignment (PLAZA 5.0)
Identifier: 17.1.3.1.6
Parent bin: Protein biosynthesis > ribosome biogenesis > small ribosomal subunit (SSU) > SSU proteome

Genes assigned to this bin (2):
- CBR_g19626
- CBR_g44333
